Betaine biosynthesis via choline pathway in Szabonella alba

Class: Amine and polyamine biosynthesis. Proteins placed by automatic annotation (unreviewed entries).

Sub-pathway: betaine aldehyde from choline (cytochrome c reductase route)
Step 1 of 1: choline dehydrogenase (EC 1.1.99.1). Genes: betA (JL811_13500, A0A8K0VEK0)
  choline + A = betaine aldehyde + AH2 [RHEA:17433]

Sub-pathway: betaine from betaine aldehyde
Step 1 of 1: betaine-aldehyde dehydrogenase (EC 1.2.1.8). Genes: betB (JL811_13495, A0A8K0VDK7)
  betaine aldehyde + NAD(+) + H2O = glycine betaine + NADH + 2 H(+) [RHEA:15305]

Not placed at a step:
Other members. Genes: betI (JL811_13490, A0A8K0VF91)
